# Sulfur relay system - Xanthomonas perforans
KEGG pathway xpe04122
Organism: Xanthomonas perforans (Prokaryotes > Bacteria > other Gammaproteobacteria > Xanthomonas)
The steps and any description are KEGG's general ones. This genome's genes are matched to them by orthology.
Class: Genetic Information Processing > Folding, sorting and degradation

[Interactions and regulation (reference wiring, genes placed by orthology)]
  BJD13_11335 [moaD] binds BJD13_16345 [moeZR].
  BJD13_11335 [moaD] activates BJD13_11330 [MOCS2B].

[Genes]
  BJD13_08675: sulfurtransferase [K01011; EC 2.8.1.1, 2.8.1.2]
  BJD13_06335: tRNA 2-thiouridine(34) synthase MnmA [K00566; EC 2.8.1.13]
  BJD13_11330: molybdopterin-converting factor chain 2 [K03635; EC 2.8.1.12]
  BJD13_11350: cyclic pyranopterin phosphate synthase [K03639; EC 4.1.99.22]
  BJD13_11335: molybdopterin converting factor subunit 1 [K03636]
  BJD13_16345: hypothetical protein [K21147; EC 2.7.7.80, 2.7.7.-, 2.8.1.11, 2.8.1.-]
  BJD13_11340: molybdenum cofactor biosynthesis protein C [K03637; EC 4.6.1.17]
  BJD13_12085: molybdenum cofactor biosynthesis protein B [K03638; EC 2.7.7.75]
  BJD13_22625: sulfur carrier protein ThiS [K03154]
